Pathway: Vibrio cholerae infection - Macaca mulatta (rhesus monkey)
KEGG pathway mcc05110
Organism: Macaca mulatta (rhesus monkey) (Eukaryotes > Animals > Mammals > Primates)
Projected from a reference pathway through KEGG orthologs, so not all of it need apply to this organism.
Class: Human Diseases > Infectious disease: bacterial

Cholera toxin (CTX) is one of the main virulence factors of Vibrio cholerae. Once secreted, CTX B-chain (CTXB) binds to ganglioside GM1 on the surface of the host's cells. After binding takes place, the entire CTX complex is carried from plasma membrane (PM) to endoplasmic reticulum (ER). In the ER, the A-chain (CTXA) is recognized by protein disulfide isomerase (PDI), unfolded, and delivered to the membrane where the membrane-associated ER-oxidase, Ero1, oxidizes PDI to release the CTXA into the protein-conducting channel, Sec61. CTXA is then retro-translocated to the cytosol and induces water and electrolyte secretion by increasing cAMP levels via adenylate cyclase (AC) to exert toxicity. Other than CTX, Vibrio cholerae generates several toxins that are perilous to eukaryotic cells. Zonula occludens toxin (ZOT) causes tight junction disruption through protein kinase C-dependent actin polymerization. RTX toxin (RtxA) causes actin depolymerization by covalently cross-linking actin monomers into dimers, trimers, and higher multimers. Vibrio cholerae cytolysin (VCC) is an important pore-forming toxin. The assembly of VCC anion channels in cells cause vacuolization and lysis.

[Interactions and regulation (reference wiring, genes placed by orthology)]
- ATP6V1A group (ATP6V1A, ATP6V1B1, ATP6V1B2, ATP6V1C1, ATP6V1C2, ATP6V1D, ATP6V1E1, ATP6V1E2, ATP6V1F, ATP6V1G1, ATP6V1G3, ATP6V1G2, ATP6V0E1, ATP6V0A1, ATP6V0A2, TCIRG1, ATP6V0A4, ATP6V0D2, ATP6V0D1, ATP6V1H, ATP6AP1, ATP6V0C, ATP6V0B, 712644 [ATPeV0E], 114677611 [ATPeV0C]) activates H+ by phosphorylation.
- ERO1A activates PDIA4.
- 100424899 [GNAS]/694289 [GNAS] activates ADCY3/ADCY9.
- KCNQ1 activates Potassium cation by phosphorylation.
- KCNQ1 activates PRKACG/PRKACB/PRKACA, SLC12A2 and ADCY3/ADCY9 by phosphorylation via 3',5'-Cyclic AMP.
- PRKACG/PRKACB/PRKACA activates ADCY3/ADCY9 by phosphorylation via 3',5'-Cyclic AMP.
- PRKACG/PRKACB/PRKACA activates CFTR by phosphorylation.
- CFTR activates Cl- by phosphorylation.
- SLC12A2 activates Potassium cation, Sodium cation and Cl- by phosphorylation.
- SLC12A2 activates PRKACG/PRKACB/PRKACA and ADCY3/ADCY9 by phosphorylation via 3',5'-Cyclic AMP.
- PRKCA activates PLCG1/PLCG2 by phosphorylation via Diacylglycerol.
- PRKCA activates ACTB/ACTG1/705671 [ACTB_G1] by phosphorylation.

[Genes]
- PLCG1 (697069): 1-phosphatidylinositol 4,5-bisphosphate phosphodiesterase gamma-1 isoform X1 [K01116; EC 3.1.4.11]
- ATP6V1H (693323): V-type proton ATPase subunit H isoform X1 [K02144]
- ATP6V1A (709958): V-type proton ATPase catalytic subunit A [K02145; EC 7.1.2.2]
- ATP6V0D2 (693838): V-type proton ATPase subunit d 2 [K02146]
- ATP6V0D1 (698345): V-type proton ATPase subunit d 1 isoform X1 [K02146]
- ATP6V1B1 (703646): V-type proton ATPase subunit B, kidney isoform isoform X1 [K02147]
- ATP6V1B2 (705605): LOW QUALITY PROTEIN: V-type proton ATPase subunit B, brain isoform [K02147]
- ATP6V1C1 (693840): V-type proton ATPase subunit C 1 [K02148]
- ATP6V1C2 (706673): V-type proton ATPase subunit C 2 isoform X3 [K02148]
- ATP6V1D (710240): V-type proton ATPase subunit D [K02149]
- ATP6V1E1 (709739): V-type proton ATPase subunit E 1 isoform X1 [K02150]
- ATP6V1E2 (714746): V-type proton ATPase subunit E 2 [K02150]
- ATP6V1F (702112): V-type proton ATPase subunit F [K02151]
- ATP6V1G1 (703655): V-type proton ATPase subunit G 1 [K02152]
- ATP6V1G3 (710372): V-type proton ATPase subunit G 3 [K02152]
- ATP6V1G2 (715331): V-type proton ATPase subunit G 2 [K02152]
- ATP6V0E1 (703342): V-type proton ATPase subunit e 1 [K02153]
- 712644: V-type H+-transporting ATPase subunit e [K02153]
- ATP6V0A1 (677865): V-type proton ATPase 116 kDa subunit a isoform X4 [K02154]
- ATP6V0A2 (710162): V-type proton ATPase 116 kDa subunit a [K02154]
- TCIRG1 (710650): V-type proton ATPase 116 kDa subunit a isoform X1 [K02154]
- ATP6V0A4 (715492): V-type proton ATPase 116 kDa subunit a [K02154]
- ATP6V0C (100425716): V-type proton ATPase 16 kDa proteolipid subunit [K02155]
- 114677611: V-type H+-transporting ATPase 16kDa proteolipid subunit [K02155]
- PRKCA (718412): protein kinase C alpha type [K02677; EC 2.7.11.13]
- ATP6V0B (702243): V-type proton ATPase 21 kDa proteolipid subunit [K03661]
- ATP6AP1 (106995374): V-type proton ATPase subunit S1 [K03662]
- PRKACG (700652): cAMP-dependent protein kinase catalytic subunit gamma [K04345; EC 2.7.11.11]
- PRKACB (709728): cAMP-dependent protein kinase catalytic subunit beta [K04345; EC 2.7.11.11]
- PRKACA (718632): cAMP-dependent protein kinase catalytic subunit alpha isoform X1 [K04345; EC 2.7.11.11]
- 100424899: neuroendocrine secretory protein 55 [K04632]
- 694289: guanine nucleotide-binding protein G(s) subunit alpha isoforms XLas isoform X2 [K04632]
- KCNQ1 (721211): potassium voltage-gated channel subfamily KQT member 1 isoform X1 [K04926]
- CFTR (574346): cystic fibrosis transmembrane conductance regulator [K05031; EC 5.6.1.6]
- ACTB (574285): actin, cytoplasmic 1 [K05692]
- 705671: actin, cytoplasmic 2-like [K05692]
- ACTG1 (713687): actin, cytoplasmic 2 [K05692]
- TJP1 (720550): tight junction protein ZO-1 isoform X6 [K05701]
- PLCG2 (714173): 1-phosphatidylinositol 4,5-bisphosphate phosphodiesterase gamma-2 isoform X1 [K05859; EC 3.1.4.11]
- TJP2 (699586): tight junction protein 2 [K06098]
- SEC61G (716898): protein transport protein Sec61 subunit gamma [K07342]
- ARF1 (696052): ADP-ribosylation factor 1 [K07937]
- ADCY3 (693523): adenylate cyclase type 3 [K08043; EC 4.6.1.1]
- ADCY9 (706789): adenylate cyclase type 9 isoform X1 [K08049; EC 4.6.1.1]
- SEC61B (717815): protein transport protein Sec61 subunit beta [K09481]
- PDIA4 (709716): protein disulfide-isomerase A4 [K09582; EC 5.3.4.1]
- KDELR3 (700810): ER lumen protein retaining receptor [K10949]
- KDELR2 (704335): ER lumen protein retaining receptor [K10949]
- KDELR1 (717928): ER lumen protein retaining receptor [K10949]
- ERO1A (708329): ERO1-like protein alpha precursor [K10950; EC 1.8.4.-]
- SLC12A2 (704672): solute carrier family 12 member 2 [K10951]
- SEC61A2 (100427731): protein transport protein Sec61 subunit alpha isoform 2 [K10956]
- SEC61A1 (709787): protein transport protein Sec61 subunit alpha isoform 1 [K10956]
